A KEGG organism pathway
Organism: Molossus molossus (Pallas's mastiff bat) (Eukaryotes > Animals > Mammals > Chiroptera)
Derived from the reference map by orthology, which does not show that the pathway is active here.

Reactions
* (Glc)3 (GlcNAc)2 (Man)9 (PP-Dol)1 + Protein asparagine => Dolichyl diphosphate + (Glc)3 (GlcNAc)2 (Man)9 (Asn)1. Protein asparagine + G00008 <=> Dolichyl diphosphate + G00009 (R05976, EC 2.4.99.18). Catalysed by dolichyl-diphosphooligosaccharide---protein glycosyltransferase: STT3B (118632911), STT3A (118639908); dolichyl-diphosphooligosaccharide---protein glycosyltransferase subunit 1 (ribophorin I): RPN1 (118618509); dolichyl-diphosphooligosaccharide---protein glycosyltransferase subunit 2 (ribophorin II): RPN2 (118618311); dolichyl-diphosphooligosaccharide---protein glycosyltransferase subunit DAD1/OST2: DAD1 (118637372); dolichyl-diphosphooligosaccharide---protein glycosyltransferase subunit 3/6: TUSC3 (118622596); dolichyl-diphosphooligosaccharide---protein glycosyltransferase subunit DDOST/WBP1: DDOST (118626082).
* (GlcNAc)2 (Man)9 (Asn)1 => (GlcNAc)2 (Man)8 (Asn)1. H2O + G00011 <=> D-Mannose + G10694 (R06722, EC 3.2.1.209). Catalysed by endoplasmic reticulum Man9GlcNAc2 1,2-alpha-mannosidase: 118629766.
* (GlcNAc)2 (Man)8 (Asn)1 => (GlcNAc)2 (Man)5 (Asn)1. G10694 + 3 H2O <=> G00012 + 3 D-Mannose (R12479, EC 3.2.1.113). Catalysed by mannosyl-oligosaccharide alpha-1,2-mannosidase: MAN1C1 (118626866), MAN1A1 (118621197), MAN1A2 (118637416).
* (GlcNAc)2 (Man)5 (Asn)1 => (GlcNAc)3 (Man)5 (Asn)1. UDP-N-acetyl-D-glucosamine + G00012 <=> UDP + G00013 (R05983, EC 2.4.1.101). Catalysed by alpha-1,3-mannosyl-glycoprotein beta-1,2-N-acetylglucosaminyltransferase: MGAT1 (118615599).
* (GlcNAc)3 (Man)5 (Asn)1 => (GlcNAc)3 (Man)3 (Asn)1. G00013 + 2 H2O <=> G00014 + 2 alpha-D-Mannose (R05984, EC 3.2.1.114). Catalysed by alpha-mannosidase II: MAN2A2 (118640879), MAN2A1 (118642854).
* (GlcNAc)3 (Man)3 (Asn)1 => (GlcNAc)4 (Man)3 (Asn)1. UDP-N-acetyl-D-glucosamine + G00014 <=> UDP + G00015 (R05985, EC 2.4.1.143). Catalysed by alpha-1,6-mannosyl-glycoprotein beta-1,2-N-acetylglucosaminyltransferase: MGAT2 (118625379).
* (GlcNAc)4 (Man)3 (Asn)1 => Core fucose. GDP-L-fucose + G00015 <=> GDP + Core fucose (R05988, EC 2.4.1.68). Catalysed by glycoprotein 6-alpha-L-fucosyltransferase: FUT8 (118640595).
* Core fucose => (Gal)2 (GlcNAc)4 (LFuc)1 (Man)3 (Asn)1. 2 UDP-D-galactose + Core fucose <=> 2 UDP + G00017 (R05989, EC 2.4.1.38). Catalysed by beta-1,4-galactosyltransferase 1: B4GALT1 (118629472); beta-1,4-galactosyltransferase 2: B4GALT2 (118626982); beta-1,4-galactosyltransferase 3: B4GALT3 (118637263), 118638845.
* (GlcNAc)3 (Man)3 (Asn)1 => (GlcNAc)3 (LFuc)1 (Man)3 (Asn)1. GDP-L-fucose + G00014 <=> GDP + G10770 (R09319, EC 2.4.1.68). Catalysed by glycoprotein 6-alpha-L-fucosyltransferase: FUT8.
* (Gal)1 (GlcNAc)3 (LFuc)1 (Man)3 (Asn)1 => (Gal)1 (GlcNAc)2 (LFuc)1 (Man)3 (Asn)1. G13057 + H2O <=> N-Acetyl-D-glucosamine + G13058 (R09323, EC 3.2.1.52). Catalysed by hexosaminidase: HEXD (118634464).
* UDP-N-acetyl-D-glucosamine + N-Acetyl-D-glucosaminyldiphosphodolichol <=> UDP + N,N'-Chitobiosyldiphosphodolichol (R05970, EC 2.4.1.141). Catalysed by beta-1,4-N-acetylglucosaminyltransferase: 118635273, 118635652; beta-1,4-N-acetylglucosaminyltransferase: ALG14 (118637484).
* GDP-D-mannose + N,N'-Chitobiosyldiphosphodolichol <=> GDP + G00003 (R05972, EC 2.4.1.142). Catalysed by beta-1,4-mannosyltransferase: ALG1 (118642668).
* GDP-D-mannose + G00003 <=> GDP + G00004 (R05973, EC 2.4.1.132). Catalysed by alpha-1,3/alpha-1,6-mannosyltransferase: ALG2 (118629745).
* UDP-N-acetyl-D-glucosamine + G00015 <=> UDP + G00020 (R05987, EC 2.4.1.145). Catalysed by alpha-1,3-mannosylglycoprotein beta-1,4-N-acetylglucosaminyltransferase A/B: MGAT4B (118615262), MGAT4A (118630430), MGAT4D (118616457).
* G00005 + GDP-D-mannose <=> G10526 + GDP (R06127, EC 2.4.1.131). Catalysed by alpha-1,2-mannosyltransferase: ALG11 (118622591).
* G10526 + GDP-D-mannose <=> G00006 + GDP (R06128, EC 2.4.1.131). Catalysed by alpha-1,2-mannosyltransferase: ALG11.
* GDP-D-mannose + G00004 <=> GDP + G00005 (R06238, EC 2.4.1.257). Catalysed by alpha-1,3/alpha-1,6-mannosyltransferase: ALG2.
* Dolichyl phosphate D-mannose + G00006 <=> Dolichyl phosphate + G10595 (R06258, EC 2.4.1.258). Catalysed by alpha-1,3-mannosyltransferase: ALG3 (118617287).
* Dolichyl phosphate D-mannose + G10596 <=> Dolichyl phosphate + G10597 (R06260, EC 2.4.1.260). Catalysed by alpha-1,6-mannosyltransferase: ALG12 (118641182).
* Dolichyl phosphate D-mannose + G10597 <=> Dolichyl phosphate + G00007 (R06261, EC 2.4.1.261). Catalysed by alpha-1,2-mannosyltransferase: ALG9 (118628217).

Interactions and regulation (reference wiring, genes placed by orthology)
* 118629766 [MAN1B] is linked to MAN1C1/MAN1A1/MAN1A2 (relation type not given).
* MAN1C1/MAN1A1/MAN1A2 is linked to MGAT1 (relation type not given).
* MGAT1 is linked to MAN2A2/MAN2A1 (relation type not given).
* MAN2A2/MAN2A1 is linked to MGAT2 (relation type not given).

Other genes on the map
* HEXB (118641614): beta-hexosaminidase subunit beta [K12373; EC 3.2.1.52]
* HEXA (118629052): beta-hexosaminidase subunit alpha isoform X1 [K12373; EC 3.2.1.52]
* MGAT4C (118624483): alpha-1,3-mannosyl-glycoprotein 4-beta-N-acetylglucosaminyltransferase C [K13748; EC 2.4.1.201, 2.4.1.145]
* ST3GAL3 (118626295): CMP-N-acetylneuraminate-beta-1,4-galactoside alpha-2,3-sialyltransferase isoform X1 [K00781; EC 2.4.3.6]
* B4GALNT3 (118624292): beta-1,4-N-acetylgalactosaminyltransferase 3 [K09656; EC 2.4.1.244]
* B4GALNT4 (118643193): N-acetyl-beta-glucosaminyl-glycoprotein 4-beta-N-acetylgalactosaminyltransferase 1 [K09657; EC 2.4.1.244]
* CHST8 (118639494): carbohydrate sulfotransferase 8 [K09672; EC 2.8.2.-]
* CHST9 (118618844): carbohydrate sulfotransferase 9 [K09673; EC 2.8.2.-]

This pathway is Various types of N-glycan biosynthesis - Molossus molossus (Pallas's mastiff bat).
KEGG pathway mmf00513
Class: Metabolism > Glycan biosynthesis and metabolism

Modules complete in this genome
* N-glycosylation by oligosaccharyltransferase (M00072)
